# RNA polymerase - Thermococcus kodakarensis
KEGG pathway tko03020
Organism: Thermococcus kodakarensis (Prokaryotes > Archaea > Methanobacteriota > Thermococcus)
Projected from a reference pathway through KEGG orthologs, so not all of it need apply to this organism.
Class: Genetic Information Processing > Transcription

Genes:
* TK1083: DNA-directed RNA polymerase [K13798; EC 2.7.7.6]
* TK1082: DNA-directed RNA polymerase [K03041; EC 2.7.7.6]
* TK1081: DNA-directed RNA polymerase [K03042; EC 2.7.7.6]
* TK1503: DNA-directed RNA polymerase [K03047; EC 2.7.7.6]
* TK1167: DNA-directed RNA polymerase [K03056; EC 2.7.7.6]
* TK1699: DNA-directed RNA polymerase [K03049; EC 2.7.7.6]
* TK1698: DNA-directed RNA polymerase subunit E'' [K03050, K15171]
* TK0901: DNA-directed RNA polymerase [K03051; EC 2.7.7.6]
* TK1084: DNA-directed RNA polymerase [K03053; EC 2.7.7.6]
* TK1498: DNA-directed RNA polymerase [K03055; EC 2.7.7.6]
* TK1499: DNA-directed RNA polymerase subunit N [K03058; EC 2.7.7.6]
* TK0616: DNA-directed RNA polymerase [K03059; EC 2.7.7.6]
